A KEGG organism pathway
Organism: Thalassovita gelatinovora (Prokaryotes > Bacteria > Alphaproteobacteria > Thalassovita)
Derived from the reference map by orthology, which does not show that the pathway is active here.

Interactions and regulation (reference wiring, genes placed by orthology)
  Key: -> activation, -| inhibition, => induced expression, =| repressed expression, --- binding, -+- dissociation, ..> indirect effect, -/- lost interaction, ... state change.
  HFZ77_00040 [cheA]/HFZ77_00070 [cheA]/HFZ77_09250 [cheA] -> HFZ77_09255 [cheY]; HFZ77_00050 [cheB]/HFZ77_00065 [cheB]/HFZ77_09230 [cheB] (phosphorylation)
  HFZ77_00050 [cheB]/HFZ77_00065 [cheB]/HFZ77_09230 [cheB] -> HFZ77_00060 [mcp] group (HFZ77_00060 [mcp], HFZ77_00670 [mcp], HFZ77_00735 [mcp], HFZ77_02030 [mcp], HFZ77_02240 [mcp], HFZ77_05425 [mcp], HFZ77_05435 [mcp], HFZ77_06275 [mcp], HFZ77_06285 [mcp], HFZ77_09265 [mcp]) (demethylation, inhibition)
  HFZ77_00060 [mcp] group -> the complex of HFZ77_00055 [cheW]/HFZ77_09240 [cheW]/HFZ77_09245 [cheW] + HFZ77_00040 [cheA]/HFZ77_00070 [cheA]/HFZ77_09250 [cheA]
  HFZ77_09255 [cheY] ..> the complex of fliN + fliM + fliG
  the complex of fliN + fliM + fliG ..> the complex of HFZ77_00200 [motA] + HFZ77_00195 [motB]
  HFZ77_00045 [cheR]/HFZ77_09235 [cheR] -> HFZ77_00060 [mcp] group (methylation, inhibition)
  fliN -| HFZ77_09255 [cheY] (dephosphorylation)

Genes
  HFZ77_00060: methyl-accepting chemotaxis protein [K03406]
  HFZ77_00670: methyl-accepting chemotaxis protein [K03406]
  HFZ77_00735: hypothetical protein [K03406]
  HFZ77_02030: hypothetical protein [K03406]
  HFZ77_02240: methyl-accepting chemotaxis protein [K03406]
  HFZ77_05425: chemotaxis protein [K03406]
  HFZ77_05435: HAMP domain-containing protein [K03406]
  HFZ77_06275: HAMP domain-containing protein [K03406]
  HFZ77_06285: methyl-accepting chemotaxis protein [K03406]
  HFZ77_09265: methyl-accepting chemotaxis protein [K03406]
  HFZ77_00040: chemotaxis protein CheA [K03407; EC 2.7.13.3]
  HFZ77_00070: hypothetical protein [K03407; EC 2.7.13.3]
  HFZ77_09250: chemotaxis protein CheA [K03407; EC 2.7.13.3]
  HFZ77_00055: purine-binding chemotaxis protein CheW [K03408]
  HFZ77_09240: chemotaxis protein CheW [K03408]
  HFZ77_09245: chemotaxis protein CheW [K03408]
  HFZ77_09255: response regulator [K03413]
  HFZ77_00050: chemotaxis response regulator protein-glutamate methylesterase [K03412; EC 3.1.1.61, 3.5.1.44]
  HFZ77_00065: response regulator [K03412; EC 3.1.1.61, 3.5.1.44]
  HFZ77_09230: chemotaxis response regulator protein-glutamate methylesterase [K03412; EC 3.1.1.61, 3.5.1.44]
  HFZ77_00045: protein-glutamate O-methyltransferase CheR [K00575; EC 2.1.1.80]
  HFZ77_09235: methyltransferase domain-containing protein [K00575; EC 2.1.1.80]
  fliG (HFZ77_00015): flagellar motor switch protein FliG [K02410]
  fliM (HFZ77_18950): flagellar motor switch protein FliM [K02416]
  fliN (HFZ77_18945): flagellar motor switch protein FliN [K02417]
  HFZ77_00200: flagellar motor protein PomA [K02556]
  HFZ77_00195: OmpA family protein [K02557]

This pathway is Bacterial chemotaxis - Thalassovita gelatinovora.
KEGG pathway tgl02030
Class: Cellular Processes > Cell motility
